IMP biosynthesis via salvage pathway in Cohnella abietis

Class: Purine metabolism. Proteins placed by automatic annotation (unreviewed entries).

Sub-pathway: IMP from hypoxanthine
Step 1 of 1: hypoxanthine phosphoribosyltransferase (EC 2.4.2.8). Genes: KCTCHS21_00740 (A0A3T1CY45)
  IMP + diphosphate = hypoxanthine + 5-phospho-alpha-D-ribose 1-diphosphate [RHEA:17973]
  GMP + diphosphate = guanine + 5-phospho-alpha-D-ribose 1-diphosphate [RHEA:25424]
